Gut microbiome atlas model msp_0848, a genome-scale metabolic model of unclassified Lachnospiraceae (metagenomic species pangenome msp_0848): subsystems with one or two reactions
The model file names no subsystems; reactions are grouped by the subsystem or pathway that their identifiers have in BiGG, VMH, KEGG or MetaCyc, so a group may be only a fragment of its pathway.

1. Pyrophosphate phosphohydrolase, EC 3.6.1.1
   H2O + PPi -> 2 Phosphate + 2 H+  (cytosol)
Subsystem: (aminomethyl)phosphonate degradation

1. pyruvate:NAD+ 2-oxidoreductase (CoA-acetylating), EC 1.2.4.1, 1.8.1.4, 2.3.1.12, 1.2.1.51
   NAD + CoA + Pyruvate -> NADH + CO2 + Acetyl-CoA  (cytosol)
Subsystem: pyruvate fermentation to acetate and lactate I

1. Superoxide:superoxide oxidoreductase, EC 1.15.1.1
   2 O2- -> O2 + H2O2  (cytosol)
Subsystem: superoxide radicals degradation

1. (3S)-Citryl-CoA oxaloacetate-lyase, EC 4.1.3.34
   Acetyl-CoA + Oxaloacetate -> (3S)-Citryl-CoA  (cytosol)
Subsystem: Carbon fixation pathways in prokaryotes

1. L-Alanine racemase, EC 5.1.1.1
   L-Alanine <-> D-Alanine  (cytosol)
2. D-AlanineD-Alanine ligase (ADP-forming), EC 6.3.2.4
   ATP + 2 D-Alanine -> ADP + Phosphate + H+ + Ala-Ala  (cytosol)
Subsystem: D-Alanine metabolism

1. (S)-3-Hydroxy-3-methylglutaryl-CoA acetoacetate-lyase, EC 4.1.3.4
   HMG-CoA <-> Acetyl-CoA + Acetoacetate  (cytosol)
2. Succinyl-CoA:3-oxo-acid CoA-transferase, EC 2.8.3.5
   Succinyl-CoA + Acetoacetate <-> Succinate + Acetoacetyl-CoA  (cytosol)
Subsystem: Synthesis and degradation of ketone bodies

1. O-Acetyl-L-homoserine acetate-lyase (adding methanethiol), EC 2.5.1.49, 4.2.99.10
   MTTL + O-Acetyl-L-homoserine -> Acetate + L-Methionine + H+  (cytosol)
Subsystem: S-methyl-5-thio-alpha-D-ribose 1-phosphate degradation II

1. 2-Phosphonoacetaldehyde phosphonohydrolase, EC 3.11.1.1
   H2O + Phosphonoacetaldehyde -> Phosphate + Acetaldehyde  (cytosol)
2. acetyl-CoA:demethylphosphinothricin N-acetyltransferase, EC 2.3.1.-, 2.3.1.183
   Acetyl-CoA + Demethylphosphinothricin <-> CoA + N-Adpt  (cytosol)
Subsystem: Phosphonate and phosphinate metabolism

1. D-Glucose:D-fructose oxidoreductase, EC 1.1.99.28
   D-Glucose + D-Fructose -> Gluconolactone + Sorbitol  (cytosol)
Subsystem: sorbitol biosynthesis II

1. beta-Aminopropion aldehyde:NAD+ oxidoreductase, EC 1.2.1.3
   H2O + NAD + 3-Aminopropanal -> NADH + 2 H+ + beta-Alanine  (cytosol)
2. Propanoyl-CoA:(acceptor) 2,3-oxidoreductase, EC 1.3.99.3
   Acrylyl-CoA + FADH2 -> FAD + Propionyl-CoA  (cytosol)
Subsystem: beta-Alanine metabolism

1. Propanoate:CoA ligase (AMP-forming), EC 6.2.1.17, 6.2.1.1
   ATP + CoA + H+ + Propionate -> PPi + AMP + Propionyl-CoA  (cytosol)
Subsystem: beta-alanine biosynthesis II

1. D-Fructose 6-phosphate:D-glyceraldehyde-3-phosphate glycolaldehyde, EC 2.2.1.1
   D-fructose-6-phosphate + Glyceraldehyde3-phosphate <-> D-Xylulose5-phosphate + D-Erythrose4-phosphate  (cytosol)
2. Sedoheptulose 1,7-bisphosphate D-glyceraldehyde-3-phosphate-lyase, EC 4.1.2.13
   Sedoheptulose 1,7-bisphosphate <-> Glycerone-phosphate + D-Erythrose4-phosphate  (cytosol)
Subsystem: Carbon fixation in photosynthetic organisms

1. Biotin:CoA ligase (AMP-forming), EC 6.2.1.11, 6.3.4.9, 6.3.4.10, 6.3.4.11, 6.3.4.15
   PPi + Biotinyl-5-AMP -> ATP + H+ + BIOT  (cytosol)
2. Biotinyl-5'-AMP:apo-[carboxylase] ligase (AMP-forming), EC 6.3.4.9, 6.3.4.10, 6.3.4.11, 6.3.4.15
   Biotinyl-5-AMP + Apo-[carboxylase] -> AMP + Holo-[carboxylase]  (cytosol)
Subsystem: Biotin metabolism

1. myo-Inositol 1-phosphate phosphahydrolase, EC 3.1.3.25
   H2O + Inositol 1-phosphate -> Phosphate + H+ + L-Inositol  (cytosol)
2. myo-Inositol 4-phosphate phosphahydrolase, EC 3.1.3.25
   H2O + Inositol 4-phosphate -> Phosphate + H+ + L-Inositol  (cytosol)
Subsystem: Inositol phosphate metabolism

1. 4-hydroxybenzaldehyde:NAD+ oxidoreductase, EC 1.2.1.28, 1.2.1.64, 1.2.1.67
   H2O + NAD + p-Hydroxybenzaldehyde -> NADH + 2 H+ + 4-Hydroxybenzoate  (cytosol)
Subsystem: Toluene degradation

1. 4-hydroxy-2-oxo-heptandioate succinate semialdehyde-lyase, EC 4.1.2.-
   4-Hydroxy-2-ketopimelate <-> Pyruvate + 4-Oxobutanoate  (cytosol)
Subsystem: 4-hydroxyphenylacetate degradation

1. D-Gluconate:NAD+ 5-oxidoreductase, EC 1.1.1.69
   NADH + H+ + 5-Dehydrogluconate -> NAD + GLCN  (cytosol)
2. D-Gluconate:NADP+ 5-oxidoreductase, EC 1.1.1.69
   NADPH + H+ + 5-Dehydrogluconate -> NADP + GLCN  (cytosol)
Subsystem: L-idonate degradation

1. ATP:Sedoheptulose 7-phosphate 1-phosphotransferase, EC 2.7.1.11
   ATP + Sedoheptulose7-phosphate -> ADP + Sedoheptulose 1,7-bisphosphate  (cytosol)
Subsystem: sedoheptulose bisphosphate bypass

1. L-Aspartate-4-semialdehyde hydro-lyase (adding pyruvate and, EC 4.2.1.52
   Pyruvate + L-Aspartate4-semialdehyde -> 2 H2O + H+ + Dihydrodipicolinate  (cytosol)
Subsystem: L-lysine biosynthesis I

1. dTDP-4-amino-4,6-dideoxy-D-glucose:2-oxoglutarate aminotransferase, EC 2.6.1.33
   2-Oxoglutarate + dTDP-4-amino-4,6-dideoxy-D-glucose -> L-Glutamate + dTDP-4-oxo-6-deoxy-D-glucose  (cytosol)
2. dTDP-4-oxo-2,6-dideoxy-D-glucose:NADP+ 3-oxidoreductase, EC 1.1.1.-
   NADPH + H+ + dTDP-3,4-dioxo-2,6-dideoxy-D-glucose <-> NADP + dTDP-4-oxo-2,6-dideoxy-D-glucose  (cytosol)
Subsystem: Polyketide sugar unit biosynthesis

1. Hg:NADP+ oxidoreductase, EC 1.16.1.1
   NADP + Hg -> NADPH + H+ + Hg2+  (cytosol)
Subsystem: phenylmercury acetate degradation

1. (R)-Propane-1,2-diol:NAD+ oxidoreductase, EC 1.1.1.77
   NADH + H+ + D-Lactaldehyde -> NAD + (R)-1,2-Propanediol  (cytosol)
Subsystem: methylglyoxal degradation VI

1. O3-Acetyl-L-serine acetate-lyase (adding hydrogen sulfide), EC 2.5.1.47
   O-Acetyl-L-serine + Selenide <-> Acetate + H+ + Selenocysteine  (cytosol)
Subsystem: superpathway of seleno-compound metabolism

1. (5-Glutamyl)-peptide:amino-acid 5-glutamyltransferase, EC 2.3.2.2
   H2O + Leukotriene C4 <-> L-Glutamate + LTD4  (cytosol)
Subsystem: arachidonate metabolites biosynthesis

1. 3-Methylcatechol:oxygen 2,3-oxidoreductase(decyclizing), EC 1.13.11.2
   O2 + 3-Methylcatechol -> H+ + 2-Hydroxy-6-oxo-hept-2,4-dienoate  (cytosol)
2. 4-Methylcatechol:oxygen 2,3-oxidoreductase(decyclizing), EC 1.13.11.2
   O2 + 4-Methylcatechol -> H+ + 2-Hydroxy-5-methyl-cis,cis-muconic semialdehyde  (cytosol)
Subsystem: Xylene degradation

1. D-threo-2,4-diaminopentanoate:NADP+ oxidoreductase(phosphorylating), EC 1.2.1.12, 1.4.1.12
   H2O + NADP + 2,4-Diaminopentanoate <-> NADPH + NH3 + H+ + 2-Amino-4-oxopentanoate  (cytosol)
Subsystem: D-Arginine and D-ornithine metabolism

1. S-Adenosyl-L-methionine:zymosterol C-methyltransferase, EC 2.1.1.41
   S-Adenosyl-L-methionine + Zymosterol -> S-Adenosyl-homocysteine + H+ + Fecosterol  (cytosol)
2. rxn07312, EC 2.1.1.41
   S-Adenosyl-L-methionine + Cycloartenol -> S-Adenosyl-homocysteine + H+ + 24-Methylenecycloartanol  (cytosol)
Subsystem: Steroid biosynthesis

1. dTDP-4-amino-4,6-dideoxy-D-galactose:2-oxoglutarate aminotransferase, EC 2.6.1.59, 2.6.1.33
   2-Oxoglutarate + dTDP-4-amino-4,6-dideoxy-D-galactose -> L-Glutamate + dTDP-4-oxo-6-deoxy-D-glucose  (cytosol)
2. UDP-N-acetylglucosamine:undecaprenylphosphate N-acetylglucosamine -1-phosphate transferase, EC 2.7.8.33
   UDP-N-acetylglucosamine + Undecaprenylphosphate <-> UMP + Undecaprenyl diphospho N-acetyl-glucosamine  (cytosol)
Subsystem: enterobacterial common antigen biosynthesis

1. 3-Ketolactose galactohydrolase, EC 3.2.1.23
   H2O + 3-Ketolactose -> beta-D-Glucose + 3-Keto-beta-D-galactose  (cytosol)
Subsystem: lactose degradation II

1. beta-D-Glucosyl-2-coumarinate glucohydrolase, EC 3.2.1.21
   H2O + beta-D-Glucosyl-2-coumarinate -> D-Glucose + 2-Coumarinate  (cytosol)
2. S-adenosyl-L-methionine:caffeoyl-CoA 3-O-methyltransferase, EC 2.1.1.104
   S-Adenosyl-L-methionine + 5-Hydroxyferuloyl-CoA <-> S-Adenosyl-homocysteine + H+ + Sinapoyl-CoA  (cytosol)
Subsystem: Phenylpropanoid biosynthesis

1. UDP-N-acetyl-D-mannosamine:N-acetyl-beta-D-, EC 2.4.1.187
   UDP-N-acetyl-D-mannosamine + Undecaprenyl diphospho N-acetyl-glucosamine <-> UDP + N-Acetyl-beta-D-mannosaminyl-1,4-N-acetyl-D- glucosaminyldiphosphoundecaprenol  (cytosol)
Subsystem: poly(ribitol phosphate) wall teichoic acid biosynthesis I (B. subtilis)

1. sedoheptulose 7-phosphate isomerase, EC 5.-.-.-
   Sedoheptulose7-phosphate <-> D-Glycero-D-manno-heptose7-phosphate  (cytosol)
2. D-glycero-D-manno-heptose 1,7-bisphosphate phosphatase, EC 3.1.-.-
   H2O + D-Glycero-D-manno-heptose1-7-bisphosphate -> Phosphate + H+ + D-Glycero-D-manno-heptose1-phosphate  (cytosol)
Subsystem: Lipopolysaccharide biosynthesis

1. FMNH2:NADP+ oxidoreductase, EC 1.5.1.29
   NADPH + FMN + H+ -> NADP + FMNH2  (cytosol)
Subsystem: Butirosin and neomycin biosynthesis

1. Aldehyde:NAD+ oxidoreductase, EC 1.2.1.3
   H2O + NAD + Perillaldehyde -> NADH + 2 H+ + Perillic acid  (cytosol)
Subsystem: Limonene and pinene degradation

1. sedoheptulose-7-phosphate:D-glyceraldehyde-3-phosphate, EC 2.2.1.1
   ribose-5-phosphate + Aminofructose 6-phosphate -> Sedoheptulose7-phosphate + Iminoerythrose 4-phosphate  (cytosol)
Subsystem: Biosynthesis of ansamycins

1. alcohol:NAD+ oxidoreductase, EC 1.1.1.1
   NADH + H+ + 1-Naphthaldehyde -> NAD + 1-Naphthalenemethanol  (cytosol)
2. alcohol:NAD+ oxidoreductase, EC 1.1.1.1
   NADH + H+ + 2-Naphthaldehyde -> NAD + (2-Naphthyl)methanol  (cytosol)
Subsystem: Naphthalene degradation

1. 1,2-Dihydronaphthalene-1,2-diol dehydrogenase, EC 1.3.1.20
   NADP + 1,2-Dihydronaphthalene-1,2-diol -> NADPH + H+ + 1,2-Naphthalenediol  (cytosol)
Subsystem: Metabolism of xenobiotics by cytochrome P450

1. S-adenosyl-L-methionine:precorrin-1 C-methyltransferase, EC 2.1.1.107
   S-Adenosyl-homocysteine + H+ + Precorrin 2 -> S-Adenosyl-L-methionine + Precorrin 1  (cytosol)
2. S-adenosyl-L-methionine:uroporphyrinogen-III C-methyltransferase, EC 2.1.1.107
   S-Adenosyl-homocysteine + H+ + Precorrin 1 -> S-Adenosyl-L-methionine + UroporphyrinogenIII  (cytosol)
Subsystem: adenosylcobalamin biosynthesis II (aerobic)

1. S-adenosyl-L-methionine:sarcosine N-methyltransferase, EC 2.1.1.156, 2.1.1.157
   S-Adenosyl-L-methionine + Sarcosine -> S-Adenosyl-homocysteine + H+ + Dimethylglycine  (cytosol)
2. S-adenosyl-L-methionine:N,N-dimethylglycine N-methyltransferase, EC 2.1.1.157
   S-Adenosyl-homocysteine + H+ + BET -> S-Adenosyl-L-methionine + Dimethylglycine  (cytosol)
Subsystem: glycine betaine biosynthesis IV (from glycine)

1. formyl-CoA:oxalate CoA-transferase, EC 2.8.3.16
   Oxalate + Formyl-CoA <-> Formate + Oxalyl-CoA  (cytosol)
Subsystem: oxalate degradation II

1. S-(5-deoxy-D-ribos-5-yl)-L-homocysteine homocysteine-lyase, EC 4.4.1.21
   S-Ribosylhomocysteine -> Homocysteine + 4-5-dihydroxy-2-3-pentanedione  (cytosol)
Subsystem: S-adenosyl-L-methionine cycle I

1. Acetyl-CoA:1-alkyl-sn-glycero-3-phosphate 2-O-acetyltransferase, EC 2.3.1.51
   Acyl-CoA + 1-Alkyl-sn-glycero-3-phosphate -> CoA + 2-Acyl-1-alkyl-sn-glycero-3-phosphate  (cytosol)
Subsystem: Ether lipid metabolism

1. N-Acetyl-D-galactosaminyl-(N-acetylneuraminyl)-D-galactosyl-D-, EC 3.2.1.52
   H2O + GM2 -> N-Acetyl-D-chondrosamine + GM3  (cytosol)
Subsystem: Glycosphingolipid biosynthesis - ganglio series

1. Penicillin hydrolase, EC 3.5.2.6
   H2O + Penam -> H+ + Penicilloic acid  (cytosol)
Subsystem: Penicillin and cephalosporin biosynthesis

1. rxn07456, EC 6.3.5.5
   2 ATP + NH3 + H2CO3 -> 2 ADP + Phosphate + H+ + Carbamoylphosphate  (cytosol)
Subsystem: UREA CYCLE

1. D-Ala-D-Ala dipeptidase, EC 3.4.13.22, 3.4.17.14
   H2O + Ala-Ala <-> 2 D-Alanine  (cytosol)
Subsystem: vancomycin resistance I

1. rxn07573, EC 1.1.1.-
   NADPH + H+ + 3-Oxostearoyl-CoA -> NADP + 3-Hydroxystearoyl-CoA  (cytosol)
Subsystem: Biosynthesis of unsaturated fatty acids

1. ATP:lipoate adenylyltransferase, EC 2.7.7.63
   ATP + H+ + Lipoate <-> PPi + Lipoyl-AMP  (cytosol)
2. rxn07585, EC 2.7.7.63
   Lipoyl-AMP + Apoprotein -> AMP + H+ + Protein N6-(lipoyl)lysine  (cytosol)
Subsystem: Lipoic acid metabolism

1. (E)-cinnamoyl-CoA:(R)-phenyllactate CoA-transferase, EC 2.8.3.17
   PLCT + (E)-Cinnamoyl-CoA <-> (E)-Cinnamate + (R)-Phenyllactyl-CoA  (cytosol)
Subsystem: Tropane, piperidine and pyridine alkaloid biosynthesis

1. 2-Oxogluterate dehydrogenase, EC 1.2.4.2, 1.8.1.4, 2.3.1.61
   NAD + CoA + 2-Oxoglutarate -> NADH + CO2 + Succinyl-CoA  (cytosol)
Subsystem: superpathway of cytosolic glycolysis (plants), pyruvate dehydrogenase and TCA cycle

1. enoyl-[acyl-carrier-protein] reductase (NADH) (n-C16:0), EC 1.3.1.9
   NADH + H+ + (2E)-Hexadecenoyl-[acp] -> NAD + Palmitoyl-ACP  (cytosol)
2. fatty-acyl-ACP hydrolase, EC 3.1.2.14
   H2O + Palmitoyl-ACP -> H+ + Palmitate + ACP  (cytosol)
Subsystem: superpathway of fatty acid biosynthesis II (plant)

1. ketol-acid reductoisomerase (2-Acetolactate), EC 1.1.1.86
   NADPH + H+ + 2-Aceto-2-hydroxybutanoate -> NADP + 2,3-Dihydroxy-3-methylvalerate  (cytosol)
Subsystem: superpathway of branched chain amino acid biosynthesis

1. Spermidine acetyltransferase, EC 2.3.1.57
   Acetyl-CoA + Spermidine -> CoA + H+ + N1-Acetylspermidine  (cytosol)
Subsystem: spermine and spermidine degradation I

1. stearoyl-glycerol-3-phosphate O-acyltransferase, EC 2.3.1.15
   Glycerol-3-phosphate + strcoa -> CoA + 1-octadecanoyl-sn-glycerol 3-phosphate  (cytosol)
Subsystem: superpathway of phospholipid biosynthesis I (bacteria)

1. rxn11510, EC 2.7.1.-
   ATP + fructoselysine -> ADP + Fructoselysine 6-phosphate  (cytosol)
Subsystem: fructoselysine and psicoselysine degradation

1. (5-Glutamyl)-peptide:amino-acid 5-glutamyltransferase, EC 2.3.2.2
   Leukotriene C4 + Amino acid <-> LTD4 + 5-L-Glutamyl amino acid  (cytosol)
Subsystem: Arachidonic acid metabolism

1. 1,5-anhydro-D-mannitol:NADP+ oxidoreductase, EC 1.1.1.292
   NADPH + H+ + 1,5-Anhydro-D-fructose -> NADP + 1,5-Anhydro-D-mannitol  (cytosol)
Subsystem: 1,5-anhydrofructose degradation

1. Monoethylglycinexylidide amidohydrolase, EC 3.1.1.1
   H2O + Monoethylglycinexylidide <-> H+ + 2,6-DMA + N-Ethylglycine  (cytosol)
Subsystem: Drug metabolism - cytochrome P450

1. 2-dehydro-L-idonate:NADP+ 5-oxidoreductase, EC 1.1.1.274
   NADP + L-Sorbosonate <-> NADPH + H+ + 2,5-diketo-D-gluconate  (cytosol)
Subsystem: ketogluconate metabolism

1. ATP synthase (four protons for one ATP) (periplasm), EC 3.6.3.14, 7.1.2.2
   ADP [cytosol] + Phosphate [cytosol] + 4 H+ [extracellularC] -> H2O [cytosol] + ATP [cytosol] + 3 H+ [cytosol]
Subsystem: ATP biosynthesis

1. 4-Methyl-2-oxopentanoate:NAD+ oxidoreductase, EC 1.2.1.25
   ADP + Phosphate + Isovaleryl-CoA -> ATP + CoA + Isovaleric acid  (cytosol)
Subsystem: L-leucine degradation I